# FoxO signaling pathway - Pieris rapae (cabbage white)
KEGG pathway prap04068
Organism: Pieris rapae (cabbage white) (Eukaryotes > Animals > Insects > Lepidoptera)
Genes are placed on KEGG's reference pathway by orthology. The organism may not use every step.
Class: Environmental Information Processing > Signal transduction

Interactions and regulation (reference wiring, genes placed by orthology)
  babo activates Smox.
  ADP activates Lkb1.
  Lkb1 activates AMPKalpha group (AMPKalpha, alc, Snf4agamma, 110999655 [PRKAG]) and foxo by phosphorylation.
  AMPKalpha group activates foxo by phosphorylation.
  AMP activates Lkb1.
  Med activates Smox.
  bsk activates foxo by phosphorylation.
  nmo inhibits foxo by phosphorylation.
  Ilp3/110999357 [INS] activates InR.
  InR activates chico.
  chico activates Pi3K92E/Pi3K21B.
  Pi3K92E/Pi3K21B activates Phosphatidylinositol-3,4,5-trisphosphate.
  Phosphatidylinositol-3,4,5-trisphosphate activates Pdk1.
  Pdk1 activates IKKbeta and Akt by phosphorylation.
  Akt activates IKKbeta by phosphorylation.
  Akt inhibits foxo by phosphorylation.
  IKKbeta inhibits foxo by phosphorylation.
  IKKbeta inhibits Pten.
  Pten inhibits Phosphatidylinositol-3,4,5-trisphosphate by dephosphorylation.
  110996929 [IGF1R] activates chico.
  homer indirectly activates Pi3K92E/Pi3K21B.
  dco activates foxo by phosphorylation.
  P38mapk activates foxo by phosphorylation.
  Cdk2 inhibits foxo by phosphorylation.
  Art1 activates foxo by methylation.
  Usp7/110992795 [USP7] inhibits foxo.
  foxo induces expression of CycB/CycB3, cycD, polo/SAK, Gadd45, BNIP3, Atg12, Atg8, Cat group (Cat, 110993523 [katE], 110993510 [katE], 110993514 [katE]), Sod2, tefu, 110996816 [pckA], G6P and 110995045 [FBXO25_32].
  Egfr activates drk.
  drk activates Sos.
  Sos activates Ras85D.
  Ras85D activates raf.
  raf activates Dsor1 by phosphorylation.
  Dsor1 activates rl by phosphorylation.
  rl inhibits foxo by phosphorylation.

Genes
  babo (110998149): TGF-beta receptor type-1 isoform X1 [K04674; EC 2.7.11.30]
  Med (110994482): mothers against decapentaplegic homolog 4 isoform X1 [K04501]
  Smox (110993832): mothers against decapentaplegic homolog 3 [K23605]
  Lkb1 (110996788): serine/threonine-protein kinase STK11 isoform X1 [K07298; EC 2.7.11.1]
  AMPKalpha (110991484): 5'-AMP-activated protein kinase catalytic subunit alpha-2 [K07198; EC 2.7.11.31]
  alc (110993995): 5'-AMP-activated protein kinase subunit beta-1 [K07199]
  110999655: 5'-AMP-activated protein kinase subunit gamma-2 [K07200]
  Snf4agamma (110999056): uncharacterized protein LOC110999056 isoform X1 [K07200]
  nmo (110996863): LOW QUALITY PROTEIN: serine/threonine-protein kinase NLK-like [K04468; EC 2.7.11.24]
  Skp2 (110992556): S-phase kinase-associated protein 2 [K03875]
  110999709: protein Mdm4-like [K06643; EC 2.3.2.27]
  nej (111001410): CREB-binding protein isoform X1 [K04498; EC 2.3.1.48]
  Usp7 (110992787): ubiquitin carboxyl-terminal hydrolase 7 isoform X1 [K11838; EC 3.4.19.12]
  110992795: ubiquitin carboxyl-terminal hydrolase 7-like [K11838; EC 3.4.19.12]
  bsk (110999109): stress-activated protein kinase JNK isoform X1 [K04440; EC 2.7.11.24]
  110996929: insulin-like growth factor 1 receptor isoform X1 [K05087; EC 2.7.10.1]
  110999357: insulin-related peptide 4-like [K04526]
  Ilp3 (110992988): bombyxin B-1 homolog [K04526]
  InR (111003916): insulin-like receptor isoform X1 [K04527; EC 2.7.10.1]
  chico (110993911): uncharacterized protein LOC110993911 isoform X1 [K16172]
  Pi3K92E (110995586): phosphatidylinositol 4,5-bisphosphate 3-kinase catalytic subunit delta isoform [K00922; EC 2.7.1.153]
  Pi3K21B (110992252): phosphatidylinositol 3-kinase regulatory subunit gamma [K02649]
  Pdk1 (111003009): 3-phosphoinositide-dependent protein kinase 1 [K06276; EC 2.7.11.1]
  IKKbeta (111001847): inhibitor of nuclear factor kappa-B kinase subunit alpha [K07209; EC 2.7.11.10]
  Pten (110993954): phosphatidylinositol 3,4,5-trisphosphate 3-phosphatase and dual-specificity protein phosphatase PTEN isoform X1 [K01110; EC 3.1.3.16, 3.1.3.48, 3.1.3.67]
  Akt (110991938): RAC serine/threonine-protein kinase [K04456; EC 2.7.11.1]
  foxo (111004181): forkhead box protein O isoform X1 [K09408]
  homer (110995125): homer protein homolog 2 [K15010]
  dco (110993581): casein kinase I [K08960; EC 2.7.11.1]
  Egfr (110998172): epidermal growth factor receptor isoform X1 [K04361; EC 2.7.10.1]
  drk (110992781): growth factor receptor-bound protein 2 [K04364]
  Sos (111000466): protein son of sevenless isoform X1 [K03099]
  Ras85D (111003241): GTPase HRas [K07827]
  raf (110991813): raf homolog serine/threonine-protein kinase Raf [K04365; EC 2.7.11.1]
  Dsor1 (111004260): dual specificity mitogen-activated protein kinase kinase dSOR1 [K04368; EC 2.7.12.2]
  rl (110996883): mitogen-activated protein kinase 1 [K04371; EC 2.7.11.24]
  P38mapk (111003831): mitogen-activated protein kinase p38b isoform X1 [K04441; EC 2.7.11.24]
  Cdk2 (110999496): cyclin-dependent kinase 2 isoform X1 [K02206; EC 2.7.11.22]
  Art1 (111000864): protein arginine N-methyltransferase 1 [K11434; EC 2.1.1.319]
  Foxg1 (111002428): fork head domain transcription factor slp2-like [K09385]
  110994370: fork head domain transcription factor slp2-like [K09385]
  CycB (110994919): G2/mitotic-specific cyclin-B2 [K21770]
  CycB3 (110996686): G2/mitotic-specific cyclin-B3 isoform X1 [K21771]
  cycD (110996554): G1/S-specific cyclin-D2-like [K10151]
  polo (110997850): serine/threonine-protein kinase polo isoform X1 [K06631; EC 2.7.11.21]
  SAK (110992700): serine/threonine-protein kinase PLK4 [K08863; EC 2.7.11.21]
  Gadd45 (110993798): uncharacterized protein LOC110993798 [K04402]
  BNIP3 (110992545): BCL2/adenovirus E1B 19 kDa protein-interacting protein 3 isoform X1 [K15464]
  Atg12 (111002829): autophagy protein 12-like [K08336]
  Atg8 (110992141): gamma-aminobutyric acid receptor-associated protein [K08341]
  Cat (110995639): catalase [K03781; EC 1.11.1.6]
  110993523: catalase [K03781; EC 1.11.1.6]
  110993510: catalase-like [K03781; EC 1.11.1.6]
  110993514: catalase-like [K03781; EC 1.11.1.6]
  Sod2 (111001519): superoxide dismutase [Mn], mitochondrial [K04564; EC 1.15.1.1]
  tefu (110999834): serine-protein kinase ATM [K04728; EC 2.7.11.1]
  110996816: phosphoenolpyruvate carboxykinase [GTP] isoform X1 [K01596; EC 4.1.1.32]
  G6P (111000369): glucose-6-phosphatase 2 [K01084; EC 3.1.3.9]
  110995045: F-box only protein 32 isoform X1 [K10305]
